Multi-process regulation > circadian clock system > circadian clock regulator (TIC)
Oryza sativa ssp. indica, MapMan bin assignment (PLAZA 5.0)

Identifier: 27.1.7
Parent bin: Multi-process regulation > circadian clock system

Genes assigned to this bin (1):
- OsR498G0714606400.01
